L-leucine biosynthesis in Pseudomonas prosekii

Class: Amino-acid biosynthesis. Proteins placed by automatic annotation (unreviewed entries).

Sub-pathway: L-leucine from 3-methyl-2-oxobutanoate
Step 1 of 4: 2-isopropylmalate synthase (EC 2.3.3.13). Genes: leuA (CS078_10155, A0A3L8CRK8)
  3-methyl-2-oxobutanoate + acetyl-CoA + H2O = (2S)-2-isopropylmalate + CoA + H(+) [RHEA:21524]
Step 2 of 4: 3-isopropylmalate dehydratase (EC 4.2.1.33). Genes: leuC (CS078_17115, A0A3L8CII0), leuD (CS078_17120, A0A3L8CIK3)
  (2R,3S)-3-isopropylmalate = (2S)-2-isopropylmalate [RHEA:32287]
Step 3 of 4: 3-isopropylmalate dehydrogenase (EC 1.1.1.85). Genes: leuB (CS078_17130, A0A3L8CJV5)
  (2R,3S)-3-isopropylmalate + NAD(+) = 4-methyl-2-oxopentanoate + CO2 + NADH [RHEA:32271]
Step 4 of 4: branched-chain-amino-acid transaminase (EC 2.6.1.42). Genes: CS078_25235 (A0A3L8C9J2)
  L-valine + 2-oxoglutarate = 3-methyl-2-oxobutanoate + L-glutamate [RHEA:24813]
  L-leucine + 2-oxoglutarate = 4-methyl-2-oxopentanoate + L-glutamate [RHEA:18321]
  L-isoleucine + 2-oxoglutarate = (S)-3-methyl-2-oxopentanoate + L-glutamate [RHEA:24801]
